Pathway: Ribosome - Drosophila navojoa
KEGG pathway dnv03010
Organism: Drosophila navojoa (Eukaryotes > Animals > Insects > Diptera)
Projected from a reference pathway through KEGG orthologs, so not all of it need apply to this organism.
Class: Genetic Information Processing > Translation

[Genes]
mRpS2 (115563098): 28S ribosomal protein S2, mitochondrial [K02967]
mRpS5 (108659088): 28S ribosomal protein S5, mitochondrial [K02988]
mRpS6 (108652467): probable 28S ribosomal protein S6, mitochondrial [K02990]
mRpS7 (115565547): 28S ribosomal protein S7, mitochondrial [K02992]
mRpS9 (108659270): 28S ribosomal protein S9, mitochondrial [K02996]
mRpS10 (108650969): 28S ribosomal protein S10, mitochondrial [K02946]
mRpS11 (115563962): uncharacterized protein LOC115563962 [K02948]
tko (108656337): 40S ribosomal protein S12, mitochondrial isoform X1 [K02950]
mRpS14 (108657344): 28S ribosomal protein S14, mitochondrial [K02954]
bonsai (108654489): 28S ribosomal protein S15, mitochondrial [K02956]
mRpS16 (108653036): probable 28S ribosomal protein S16, mitochondrial isoform X1 [K02959]
mRpS17 (108653934): 28S ribosomal protein S17, mitochondrial [K02961]
mRpS18C (108660056): 28S ribosomal protein S18c, mitochondrial [K02963]
mRpS18A (115564386): 28S ribosomal protein S18a, mitochondrial [K02963]
mRpS21 (108659587): 28S ribosomal protein S21, mitochondrial [K02970]
RpS2 (115562956): 40S ribosomal protein S2 [K02981]
RpS3 (108659230): 40S ribosomal protein S3 [K02985]
RpS3A (108658180): 40S ribosomal protein S3a [K02984]
RpS4 (108651217): 40S ribosomal protein S4 [K02987]
RpS5b (108649148): 40S ribosomal protein S5 [K02989]
RpS5a (115564054): 40S ribosomal protein S5a [K02989]
RpS6 (108656633): 40S ribosomal protein S6 [K02991]
RpS7 (108660120): 40S ribosomal protein S7 [K02993]
RpS8 (108659083): 40S ribosomal protein S8 [K02995]
RpS9 (108650513): 40S ribosomal protein S9 [K02997]
108658513: 40S ribosomal protein S10-like [K02947]
RpS10b (108656638): 40S ribosomal protein S10b [K02947]
115562965: 40S ribosomal protein S10-like [K02947]
RpS11 (108655122): 40S ribosomal protein S11 [K02949]
RpS12 (108651472): 40S ribosomal protein S12 [K02951]
RpS13 (108649845): 40S ribosomal protein S13 [K02953]
115564387: 40S ribosomal protein S13 [K02953]
108656432: 40S ribosomal protein S14a [K02955]
108655959: 40S ribosomal protein S14a-like [K02955]
RpS15 (108654560): 40S ribosomal protein S15 [K02958]
RpS15Aa (108656191): 40S ribosomal protein S15Aa [K02957]
RpS16 (108654553): 40S ribosomal protein S16 [K02960]
RpS17 (108650517): 40S ribosomal protein S17 [K02962]
RpS18 (108654032): 40S ribosomal protein S18 [K02964]
RpS19a (115564694): 40S ribosomal protein S19a [K02966]
RpS20 (108655274): 40S ribosomal protein S20 [K02969]
RpS21 (115564199): 40S ribosomal protein S21 [K02971]
RpS23 (108653033): 40S ribosomal protein S23 [K02973]
RpS24 (108654491): 40S ribosomal protein S24 [K02974]
RpS25 (108650190): 40S ribosomal protein S25 isoform X1 [K02975]
RpS26 (115562385): 40S ribosomal protein S26 [K02976]
RpS27 (108659325): 40S ribosomal protein S27 [K02978]
RpS27A (115563030): ubiquitin-40S ribosomal protein S27a [K02977]
RpS28b (108655536): 40S ribosomal protein S28 [K02979]
115562121: 40S ribosomal protein S28-like isoform X1 [K02979]
RpS28-like (115563013): 40S ribosomal protein S28 [K02979]
RpS29 (108659248): 40S ribosomal protein S29 [K02980]
115565522: LOW QUALITY PROTEIN: 40S ribosomal protein S29-like [K02980]
RpS30 (108652409): uncharacterized protein LOC108652409 [K02983]
sta (108657527): 40S ribosomal protein SA [K02998]
mRpL1 (108656229): 39S ribosomal protein L1, mitochondrial [K02863]
mRpL2 (108650700): 39S ribosomal protein L2, mitochondrial [K02886]
mRpL3 (108656833): 39S ribosomal protein L3, mitochondrial [K02906]
mRpL4 (115563164): 39S ribosomal protein L4, mitochondrial [K02926]
mRpL12 (108650451): uncharacterized protein LOC108650451 [K02935]
mRpL9 (108659646): 39S ribosomal protein L9, mitochondrial [K02939]
mRpL10 (108649794): 39S ribosomal protein L10, mitochondrial [K02864]
mRpL11 (108649084): 39S ribosomal protein L11, mitochondrial [K02867]
mRpL14 (108656667): 39S ribosomal protein L14, mitochondrial [K02874]
mRpL15 (108650835): 39S ribosomal protein L15, mitochondrial [K02876]
mRpL16 (108657010): 39S ribosomal protein L16, mitochondrial [K02878]
mRpL17 (108650735): 39S ribosomal protein L17, mitochondrial [K02879]
mRpL18 (108654267): 39S ribosomal protein L18, mitochondrial [K02881]
mRpL19 (108660389): 39S ribosomal protein L19, mitochondrial [K02884]
mRpL20 (108651471): uncharacterized protein LOC108651471 [K02887]
mRpL21 (115565117): 39S ribosomal protein L21, mitochondrial [K02888]
mRpL22 (108656856): 39S ribosomal protein L22, mitochondrial [K02890]
mRpL23 (108651722): 39S ribosomal protein L23, mitochondrial [K02892]
mRpL24 (108649439): probable 39S ribosomal protein L24, mitochondrial [K02895]
mRpL27 (108649888): 39S ribosomal protein L27, mitochondrial [K02899]
mRpL28 (108649714): 39S ribosomal protein L28, mitochondrial [K02902]
mRpL30 (108657330): 39S ribosomal protein L30, mitochondrial [K02907]
mRpL32 (115564796): 39S ribosomal protein L32, mitochondrial [K02911]
mRpL33 (108655999): 39S ribosomal protein L33, mitochondrial [K02913]
mRpL34 (108654297): 39S ribosomal protein L34, mitochondrial [K02914]
mRpL35 (108654598): 39S ribosomal protein L35, mitochondrial [K02916]
mRpL36 (108651582): 54S ribosomal protein c83.06c, mitochondrial [K02919]
RpL3 (108649901): 60S ribosomal protein L3 isoform X1 [K02925]
RpL4 (108659466): 60S ribosomal protein L4 [K02930]
RpL5 (108649261): 60S ribosomal protein L5 [K02932]
108649948: uncharacterized protein LOC108649948 [K02932]
RpL6 (108654247): 60S ribosomal protein L6 [K02934]
RpL7 (108649586): 60S ribosomal protein L7 [K02937]
RpL7-like (115563185): 60S ribosomal protein L7-2 [K02937]
RpL7A (108656223): 60S ribosomal protein L7a [K02936]
RpL8 (108652397): 60S ribosomal protein L8 [K02938]
RpL9 (108649624): 60S ribosomal protein L9 [K02940]
RpL10 (108658329): 60S ribosomal protein L10 [K02866]
RpL10Ab (108650221): 60S ribosomal protein L10a-2 [K02865]
RpL11 (115563871): 60S ribosomal protein L11 isoform X1 [K02868]
RpL12 (108657897): 60S ribosomal protein L12 [K02870]
RpL13 (115562644): 60S ribosomal protein L13 [K02873]
RpL13A (108659259): 60S ribosomal protein L13a [K02872]
RpL14 (108650132): 60S ribosomal protein L14 [K02875]
RpL15 (108659805): 60S ribosomal protein L15 [K02877]
115564412: 60S ribosomal protein L15-like [K02877]
RpL17 (108656524): 60S ribosomal protein L17 [K02880]
RpL18 (108650515): 60S ribosomal protein L18 [K02883]
RpL18A (108653992): 60S ribosomal protein L18a [K02882]
RpL19 (108653464): 60S ribosomal protein L19 [K02885]
RpL21 (115562864): 60S ribosomal protein L21 [K02889]
RpL22 (108656333): 60S ribosomal protein L22 [K02891]
RpL23 (108653913): 60S ribosomal protein L23 [K02894]
RpL23A (108650362): 60S ribosomal protein L23a [K02893]
RpL24 (108650030): 60S ribosomal protein L24 [K02896]
RpL24-like (108649041): probable ribosome biogenesis protein RLP24 [K02896]
RpL26 (115564169): 60S ribosomal protein L26 [K02898]
RpL27 (108659554): 60S ribosomal protein L27 [K02901]
RpL27A (115562665): 60S ribosomal protein L27a [K02900]
RpL28 (108651165): 60S ribosomal protein L28 [K02903]
RpL29 (108654011): 60S ribosomal protein L29 [K02905]
RpL30 (115564544): 60S ribosomal protein L30 [K02908]
RpL31 (108653260): 60S ribosomal protein L31 [K02910]
RpL32 (108649043): 60S ribosomal protein L32 [K02912]
RpL34a (108649045): 60S ribosomal protein L34 [K02915]
RpL35 (108657268): 60S ribosomal protein L35 [K02918]
RpL35A (108656115): 60S ribosomal protein L35a [K02917]
RpL36 (108656901): 60S ribosomal protein L36 [K02920]
RpL37a (108655815): probable 60S ribosomal protein L37-A [K02922]
RpL37A (108649663): 60S ribosomal protein L37a [K02921]
RpL38 (115563397): 60S ribosomal protein L38 [K02923]
RpL39 (108657898): 60S ribosomal protein L39 [K02924]
RpL40 (108649839): ubiquitin-60S ribosomal protein L40 [K02927]
RpL36A (115563114): 60S ribosomal protein L44 [K02929]
RpLP0 (108652365): 60S acidic ribosomal protein P0 [K02941]
RpLP1 (115562004): 60S acidic ribosomal protein P1 [K02942]
RpLP2 (108655540): 60S acidic ribosomal protein P2 [K02943]
115564417: 5S ribosomal RNA [K01981]
